Glycerophospholipid metabolism in Clostridium acidisoli DSM 12555

Class: Membrane lipid metabolism. Proteins placed by automatic annotation (unreviewed entries).

Member: glycerol-3-phosphate dehydrogenase [NAD(P)(+)] (EC 1.1.1.94); glycerol-3-phosphate dehydrogenase (NAD(+)) (EC 1.1.1.8). Genes: gpsA (SAMN02745134_01351, A0A1W1XCK4)
  sn-glycerol 3-phosphate + NAD(+) = dihydroxyacetone phosphate + NADH + H(+) [RHEA:11092]
  sn-glycerol 3-phosphate + NADP(+) = dihydroxyacetone phosphate + NADPH + H(+) [RHEA:11096]
